Lysine biosynthesis in Stella humosa ATCC 43930

Genome GCF_006738645.1 (Alphaproteobacteria); 11 of 12 orthologous groups present.

- MetL1, Aspartate kinase (COG0527; EC 2.7.2.4): STVA_RS06645 (WP_123689382.1, 406 aa)
  L-aspartate + ATP = 4-phospho-L-aspartate + ADP
- Asd, Aspartate-semialdehyde dehydrogenase (COG0136; EC 1.2.1.11): STVA_RS00440 (WP_123690056.1, 361 aa), STVA_RS21575 (WP_123691971.1, 350 aa)
  L-aspartate 4-semialdehyde + phosphate + NADP(+) = 4-phospho-L-aspartate + NADPH + H(+)
- DapA, 4-hydroxy-tetrahydrodipicolinate synthase (COG0329; EC 4.3.3.7): STVA_RS01215 (WP_123689917.1, 353 aa), STVA_RS12185 (WP_123688213.1, 319 aa), STVA_RS12190 (WP_170216311.1, 314 aa), STVA_RS16910 (WP_123695306.1, 310 aa), STVA_RS16925 (WP_123695311.1, 309 aa), STVA_RS18220 (WP_123693922.1, 292 aa)
  L-aspartate 4-semialdehyde + pyruvate = (2S,4S)-4-hydroxy-2,3,4,5-tetrahydrodipicolinate + H2O + H(+)
- DapB, 4-hydroxy-tetrahydrodipicolinate reductase (COG0289; EC 1.17.1.8): STVA_RS07650 (WP_123689206.1, 268 aa), STVA_RS22270 (WP_123692904.1, 271 aa)
  (1) (S)-2,3,4,5-tetrahydrodipicolinate + NAD(+) + H2O = (2S,4S)-4-hydroxy-2,3,4,5-tetrahydrodipicolinate + NADH + H(+). (2) (S)-2,3,4,5-tetrahydrodipicolinate + NADP(+) + H2O = (2S,4S)-4-hydroxy-2,3,4,5-tetrahydrodipicolinate + NADPH + H(+)
- DapD, Tetrahydrodipicolinate N-succinyltransferase (COG2171; EC 2.3.1.117): STVA_RS22095 (WP_123692161.1, 285 aa)
  (S)-2,3,4,5-tetrahydrodipicolinate + succinyl-CoA + H2O = (S)-2-succinylamino-6-oxoheptanedioate + CoA
- AbgB, N-acetyldiaminopimelate deacetylase (COG1473; EC 3.5.1.47): STVA_RS02935 (WP_123694359.1, 394 aa), STVA_RS02940 (WP_123694357.1, 400 aa), STVA_RS02945 (WP_123694355.1, 397 aa), STVA_RS13000 (WP_123688815.1, 532 aa)
  N-acetyl-(2S,6S)-2,6-diaminopimelate + H2O = (2S,6S)-2,6-diaminopimelate + acetate
- DapF, Diaminopimelate epimerase (COG0253; EC 5.1.1.7): STVA_RS26990 (WP_123690246.1, 283 aa)
  (2S,6S)-2,6-diaminopimelate = meso-2,6-diaminopimelate
- LysA, Diaminopimelate decarboxylase (COG0019; EC 4.1.1.20): STVA_RS08345 (WP_123689087.1, 376 aa), STVA_RS14330 (WP_123688590.1, 420 aa), STVA_RS24250 (WP_123691188.1, 433 aa)
  meso-2,6-diaminopimelate + H(+) = L-lysine + CO2
- ARO8, 2-aminoadipate aminotransferase (COG1167; EC 2.6.1.39): STVA_RS03115 (WP_123694302.1, 427 aa), STVA_RS03740 (WP_123694083.1, 477 aa), STVA_RS09375 (WP_170216373.1, 479 aa), STVA_RS15175 (WP_197735643.1, 505 aa), STVA_RS17735 (WP_123693625.1, 494 aa), STVA_RS24540 (WP_123691089.1, 465 aa), STVA_RS25985 (WP_197735743.1, 498 aa)
  L-2-aminoadipate + 2-oxoglutarate = 2-oxoadipate + L-glutamate
- LysX, LysW-2-aminoadipate ligase (COG0189; EC 6.3.2.43): STVA_RS13580 (WP_123688461.1, 369 aa), STVA_RS16240 (WP_123695068.1, 322 aa), STVA_RS26845 (WP_123690296.1, 320 aa)
  [amino-group carrier protein]-C-terminal-L-glutamate + L-2-aminoadipate + ATP = [amino-group carrier protein]-C-terminal-N-(1,4-dicarboxybutan-1-yl)-L-glutamine + ADP + phosphate + H(+)
- Saccharopine reductase, EC 1.5.1.10 (COG1748): STVA_RS20270 (WP_123691484.1, 365 aa)
Not found in this genome: Lys2b (COG3320)
